Target: Eif4a3
Organism: Rattus norvegicus (translated from human by orthology)
Identifier: Q3B8Q2
Protein name: Eukaryotic initiation factor 4A-III

Regulation collected from pathway and interaction resources:
Cdk1 (Cyclin-dependent kinase 1) acts on Eif4a3 [PhosphoSite, REACH, Sparser; PMID 30784594, 33008628]
Cdk2 acts on Eif4a3 [HPRD, PhosphoSite, REACH, Sparser, iPTMnet, phosphoELM; PMID 33008628]
Signalling regulators without a cited paper, each activates Eif4a3: A0A8I5ZXN2, A0A8I6A2T9, Btk, Clk2, Fgr, Pdpk1, Prkaa2, Prkcd, Prkci, Stk38 [Wang]; A0A8I6A6S0, Cdk5, Cdkl5, Prkca, Wee1 [PhosphoNetworks, Wang]
Phosphorylation at Thr163 by Cdk1 [PhosphoSite, REACH, Sparser; PMID 33008628]; Cdk2 [HPRD, PhosphoSite, REACH, Sparser, phosphoELM; PMID 33008628]
Binding partners, no direction known: A6IBB3 [HINT, HPRD, HuRI, IntAct, SPIKE; PMID 35271311, 16189514, 32296183]; A6IM92 [HINT, HPRD, IntAct, Lit-BM-17, SPIKE; PMID 14730019, 16209946, 16601204, 16923391, 16931718, 19033377, 19410547, 19478851, 20479275, 23084401, 33007253, 35705093, 36867703, 37020021, 22961380, 17145710]; Casc3 [DIP, HINT, HPRD, HuRI, IntAct, Lit-BM-17, SPIKE; PMID 16170325, 18066079, 19478851, 14973490, 16209946, 16601204, 16797590, 16923391, 16931718, 19033377, 19410547, 20479275, 22522823, 23084401, 28502770, 29301961, 30728453, 33961781, 35271311, 35705093, 32296183, 22961380, 17145710]; Cwc22 [BioGRID, DIP, HINT, IntAct, Lit-BM-17; PMID 24218557, 23236153, 22961380, 23084401, 28076346, 28502770, 29301961, 29997244, 30705154, 30728453, 32329775, 33007253, 35705093, 36867703, 22365833]; Hnrnpa1 [HINT, SPIKE; PMID 14730019, 23084401, 23085716, 17145710]; Magoh [HINT, HPRD, IntAct, Lit-BM-17, SPIKE; PMID 14730019, 16209946, 16601204, 16923391, 16931718, 19033377, 19410547, 19478851, 20479275, 23084401, 33007253, 35705093, 36867703, 37020021, 22961380, 17145710]; Nom1 [HINT, IntAct; PMID 21576267, 35271311]; Pdcd4 [HuRI, IntAct; PMID 25416956, 32296183]; Poldip3 [HINT, InnateDB; PMID 18423201, 23084401]; Rbm8a [HINT, HPRD, IntAct, Lit-BM-17, SPIKE; PMID 14730019, 16209946, 16601204, 16923391, 16931718, 19033377, 19410547, 19417104, 19478851, 20479275, 23084401, 23085716, 28502770, 29301961, 30705154, 35271311, 36867703, 37020021, 20371770, 22961380, 17145710]; Smg1 [HINT, InnateDB; PMID 16452507, 19417104, 20371770]; Upf1 [HINT, HPRD; PMID 18066079, 35271311, 18423202]; Upf3b [HINT, IntAct, SPIKE; PMID 15361857, 16209946, 16601204, 19410547, 19478851, 20479275, 22961380, 23084401, 17145710]; Ywhag [DOMINO, SPIKE; PMID 15324660]; Ywhaq [HPRD, SPIKE; PMID 15324660]; Ywhaz [DOMINO, SPIKE; PMID 15324660]